Organism: Raineyella fluvialis CBA3103, genome GCF_009646095.1 (Actinomycetota); 10 of 11 orthologous groups of one pathway present.

- IlvB, Acetolactate synthase large subunit (COG0028; EC 2.2.1.6): Rai3103_RS00180 (WP_153570872.1, 587 aa), Rai3103_RS02770 (WP_228489114.1, 425 aa), Rai3103_RS15765 (WP_277872984.1, 624 aa), Rai3103_RS17360 (WP_239022378.1, 187 aa)
- IlvH, Acetolactate synthase small subunit (COG0440; EC 2.2.1.6): Rai3103_RS15760 (WP_153573366.1, 176 aa)
- IlvC, Ketol-acid reductoisomerase (COG0059; EC 1.1.1.86): Rai3103_RS15755 (WP_228488990.1, 344 aa)
- IlvD, Dihydroxyacid dehydratase (COG0129; EC 4.2.1.9): Rai3103_RS06900 (WP_153571970.1, 562 aa), Rai3103_RS14480 (WP_153573168.1, 614 aa)
- LeuA, Isopropylmalate synthase (COG0119; EC 2.3.3.13): Rai3103_RS00290 (WP_153570891.1, 350 aa), Rai3103_RS12480 (WP_228489342.1, 561 aa), Rai3103_RS15740 (WP_153573812.1, 569 aa)
- LeuC, 3-isopropylmalate dehydratase large subunit (COG0065; EC 4.2.1.33): Rai3103_RS15650 (WP_153573352.1, 471 aa)
- LeuD, 3-isopropylmalate dehydratase small subunit (COG0066; EC 4.2.1.33): Rai3103_RS15645 (WP_153573351.1, 201 aa)
- IlvE, Branched-chain amino acid aminotransferase (COG0115; EC 2.6.1.42): Rai3103_RS05345 (WP_153571708.1, 284 aa), Rai3103_RS15745 (WP_153573364.1, 362 aa), Rai3103_RS16135 (WP_153573422.1, 299 aa)
- AspB, Alanine aminotransferase (COG0436; EC 2.6.1.2): Rai3103_RS06365 (WP_153571878.1, 397 aa), Rai3103_RS11245 (WP_153572683.1, 390 aa), Rai3103_RS13690 (WP_153573056.1, 391 aa)
- TyrB, Aromatic amino acid transferase (COG1448; EC 2.6.1.57): Rai3103_RS05485 (WP_153571733.1, 397 aa)
Not found in this genome: IlvA (COG1171)

Pathway or system: Isoleucine, leucine, valine biosynthesis.
